SKOR2: predicted functional interactions
Reactome functional interaction network. Organism: Homo sapiens.

- SKOR2 has a predicted functional interaction (classifier score) with EID2 (0.89).